LPS lipid A biosynthesis in Secundilactobacillus odoratitofui DSM 19909 = JCM 15043

Class: Bacterial outer membrane biogenesis. Proteins placed by automatic annotation (unreviewed entries).

Member: UDP-N-acetylglucosamine diphosphorylase (EC 2.7.7.23); glucosamine-1-phosphate N-acetyltransferase (EC 2.3.1.157). Genes: glmU (FD04_GL002371, A0A0R1M456)
  N-acetyl-alpha-D-glucosamine 1-phosphate + UTP + H(+) = UDP-N-acetyl-alpha-D-glucosamine + diphosphate [RHEA:13509]
  alpha-D-glucosamine 1-phosphate + acetyl-CoA = N-acetyl-alpha-D-glucosamine 1-phosphate + CoA + H(+) [RHEA:13725]
